A KEGG organism pathway
Organism: Mesorhizobium jarvisii (Prokaryotes > Bacteria > Alphaproteobacteria > Mesorhizobium)
Derived from the reference map by orthology, which does not show that the pathway is active here.

[Genes]
- EB229_03980: Ku protein [K10979]
- EB229_16725: Ku protein [K10979]
- ligD (EB229_03985): DNA ligase D [K01971; EC 6.5.1.1]
- EB229_10745: ATP-dependent DNA ligase [K01971; EC 6.5.1.1]
- EB229_13490: DNA ligase [K01971; EC 6.5.1.1]
- EB229_22080: DNA ligase [K01971; EC 6.5.1.1]
- EB229_23105: ATP-dependent DNA ligase [K01971; EC 6.5.1.1]
- EB229_34810: ATP-dependent DNA ligase [K01971; EC 6.5.1.1]
- EB229_35525: ATP-dependent DNA ligase [K01971; EC 6.5.1.1]

This pathway is Non-homologous end-joining - Mesorhizobium jarvisii.
KEGG pathway mjr03450
Class: Genetic Information Processing > Replication and repair
